Gut microbiome atlas model msp_1519: Reactions with no subsystem (part 1 of 2)
Organism: unclassified Flavonifractor (metagenomic species pangenome msp_1519)
370 reactions.

reaction | equation | compartment | EC | gene rule | PMID
rxn00106: Triphosphate phosphohydrolase | Phosphate + PPi → H2O + Triphosphate | cytosol | 3.6.1.25, 3.6.1.1 | - | -
rxn00104: ATP:polyphosphate phosphotransferase | ADP + H+ + Triphosphate → ATP + PPi | cytosol | 2.7.4.1 | - | -
rxn10052: adenylate kinase (Inorganic triphosphate) | AMP + H+ + Triphosphate ⇌ ADP + PPi | cytosol | 2.7.4.3 | - | -
rxn00142: S-Adenosyl-L-homocysteine aminohydrolase | NH3 + S-Inosyl-L-homocysteine → H2O + S-Adenosyl-homocysteine + H+ | cytosol | 3.5.4.28 | - | -
rxn02776: S-Adenosyl-L-methionine:uroporphyrin-III C-methyltransferase | 2 S-Adenosyl-L-methionine + 2 H+ + Uroporphyrin III ⇌ 2 S-Adenosyl-homocysteine + Sirohydrochlorin | cytosol | 2.1.1.107 | - | -
rxn04046: S-adenosyl-L-methionine:cobalt-factor-II C20-methyltransferase | S-Adenosyl-L-methionine + Cobalt-precorrin 2 ⇌ S-Adenosyl-homocysteine + H+ + Cobalt-precorrin 3 | cytosol | 2.1.1.151 | - | -
rxn09557: uroporphyrinogen methyltransferase | 2 S-Adenosyl-L-methionine + UroporphyrinogenIII ⇌ 2 S-Adenosyl-homocysteine + 4 H+ + Sirohydrochlorin | cytosol | 2.1.1.107 | - | -
rxn14328: S-adenosyl-L-methionine:dTDP-3-amino-3,4,6-trideoxy-D-glucoseN-methyltransferase (dTDP-D-desosamine-forming) | 2 S-Adenosyl-L-methionine + dTDP-3-amino-3,4,6-trideoxy-D-glucose ⇌ 2 S-Adenosyl-homocysteine + dTDP-alpha-D-desosamine | cytosol | 2.1.1.- | - | -
rxn12221: sirohydrochlorin ferrochelatase | Fe2+ + Sirohydrochlorin ⇌ 2 H+ + Siroheme | cytosol | - | - | -
Biomass_Bacteria | 54.613 H2O + 59.98 ATP + 0.001787 NAD + 4.5e-05 NADH + 0.000335 NADPH + 0.000112 NADP + 0.000168 CoA + 0.01128 NH3 + 0.000223 FAD + 0.000223 Pyridoxal phosphate + 0.000223 S-Adenosyl-L-methionine + 0.000279 Acetyl-CoA + 0.2557 L-Glutamate + 0.000223 Heme + 0.003008 Mn2+ + 0.5953 Glycine + 0.003008 Zn2+ + 0.4991 L-Alanine + 0.2091 GTP + 0.3334 L-Lysine + 0.2342 L-Aspartate + 0.000223 GSH + 0.00376 Sulfate + 0.2874 L-Arginine + 0.1298 CTP + 0.2557 L-Glutamine + 0.2097 L-Serine + 0.000223 TPP + 0.003008 Cu2+ + 0.1493 L-Methionine + 0.1401 UTP + 0.004512 Ca2+ + 0.05523 L-Tryptophan + 0.18 L-Phenylalanine + 0.134 L-Tyrosine + 3.1e-05 Malonyl-CoA + 9.8e-05 Succinyl-CoA + 0.08899 L-Cysteine + 0.000223 Tetrahydrofolate + 0.004512 Cl- + 0.4378 L-Leucine + 0.02481 dATP + 0.03327 Putrescine + 0.0921 L-Histidine + 0.000223 5-10-Methylenetetrahydrofolate + 0.2148 L-Proline + 0.2342 L-Asparagine + 0.003008 Co2+ + 0.4119 L-Valine + 0.2465 L-Threonine + 0.000223 10-Formyltetrahydrofolate + 0.000223 Chorismate + 0.000223 Riboflavin + 0.02561 dGTP + 0.007519 Mg + 0.006744 Spermidine + 0.2823 L-Isoleucine + 0.000223 5-Methyltetrahydrofolate + 0.02561 dCTP + 0.02481 TTP + 0.000223 Siroheme + 5.5e-05 Bactoprenyl diphosphate + 0.006767 Fe2+ + 0.006767 fe3 + 0.001345 two linked disacharide tripeptide murein units (uncrosslinked, middle of chain) + 0.000605 two disacharide linked murein units, tripeptide crosslinked tetrapeptide (A2pm->D-ala) (middle of chain) + 0.005381 two linked disacharide tetrapeptide murein units (uncrosslinked, middle of chain) + 0.005448 two disacharide linked murein units, tetrapeptide corsslinked tetrapeptide (A2pm->D-ala) (middle of chain) + 0.000673 three disacharide linked murein units (tetrapeptide crosslinked tetrapeptide (A2pm->D-ala) & tetrapeptide corsslinked tetrapeptide (A2pm->D-ala)) (middle of chain) → 59.81 ADP + 58.8062 Phosphate + 0.7498 PPi + 59.81 H+ + Biomass | cytosol | - | - | -
rxn00144: 2,3-Diaminopropionate ammonia-lyase | H2O + H+ + 2,3-Diaminopropionate → 2 NH3 + Pyruvate | cytosol | 4.3.1.15 | - | -
rxn00950: Cystathionine L-homocysteine-lyase (deaminating) | H2O + Cystathionine ⇌ NH3 + Pyruvate + Homocysteine | cytosol | 4.4.1.8 | - | -
rxn02185: 2-Acetolactate pyruvate-lyase (carboxylating) | TPP + ALCTT ⇌ Pyruvate + 2-Hydroxyethyl-ThPP | cytosol | 2.2.1.6 | - | -
rxn02650: (2S)-2-{[1-(R)-carboxyethyl]amino}pentanoate dehydrogenase (NAD+, | NADH + Pyruvate + H+ + L-Norvaline → H2O + NAD + (2S)-2-{[1-(R)-Carboxyethyl]amino}pentanoate | cytosol | 1.5.1.28 | - | -
rxn05938 | CoA + Pyruvate + Oxidizedferredoxin → CO2 + Acetyl-CoA + H+ + Reducedferredoxin | cytosol | 1.2.7.1 | - | -
rxn01133: Acetyl-CoA:maltose O-acetyltransferase | Acetyl-CoA + Maltose → CoA + Acetyl-maltose | cytosol | 2.3.1.79 | - | -
rxn01379: Acetyl-CoA:kanamycin-B N6'-acetyltransferase | Acetyl-CoA + Bekanamycin → CoA + H+ + N6'-Acetylkanamycin-B | cytosol | 2.3.1.82 | - | -
rxn06673: Acetyl-CoA:carbon-dioxide ligase (ADP-forming) | Acetyl-CoA + Carboxybiotin-carboxyl-carrier protein → Malonyl-CoA + Holo-[carboxylase] | cytosol | 6.4.1.2 | - | -
rxn06672: biotin-carboxyl-carrier-protein:carbon-dioxide ligase (ADP-forming) | ATP + H2CO3 + Holo-[carboxylase] ⇌ ADP + Phosphate + H+ + Carboxybiotin-carboxyl-carrier protein | cytosol | 6.3.4.14 | - | -
rxn08607: D-glucose O-acetyltransferase | Acetyl-CoA + D-Glucose → CoA + 6-Acetyl-D-glucose | cytosol | 2.3.1.79 | - | -
rxn09265: Spermidine acetyltransferase (N8) | Acetyl-CoA + Spermidine → CoA + H+ + N8-Acetylspermidine | cytosol | 2.3.1.57 | - | -
rxn09949: Spermidine acetyltransferase (spermine) | 2 Acetyl-CoA + Spermine → 2 CoA + 2 H+ + N1,N12-Diacetylspermine | cytosol | 2.3.1.57 | - | -
rxn05760: L-Glutamate:ferredoxin oxidoreductase (transaminating) | 2 L-Glutamate + Oxidizedferredoxin ⇌ 2-Oxoglutarate + L-Glutamine + 2 H+ + Reducedferredoxin | cytosol | 1.4.7.1 | - | -
rxn02339: 4-Hydroxy-L-glutamate:2-oxoglutarate aminotransferase | 2-Oxoglutarate + 4-Hydroxy-L-glutamate ⇌ L-Glutamate + 4-Hydroxy-2-oxoglutarate | cytosol | 2.6.1.23, 2.6.1.1 | - | -
rxn01210: 10-Formyltetrahydrofolate:L-glutamate ligase (ADP-forming) | ATP + L-Glutamate + 10-Formyltetrahydrofolate → ADP + Phosphate + H+ + 10-Formyl-THF-L-glutamate | cytosol | 6.3.2.12, 6.3.2.17 | - | -
rxn06882: 10-Formyltetrahydrofolyl L-glutamate:L-glutamate gamma-ligase | ATP + L-Glutamate + 10-Formyl-THF-L-glutamate → ADP + Phosphate + H+ + 10-Formyl-THF-polyglutamate | cytosol | 6.3.2.17 | - | -
rxn05939: 2-oxoglutarate synthase (rev) | CO2 + H+ + Succinyl-CoA + Reducedferredoxin ⇌ CoA + 2-Oxoglutarate + Oxidizedferredoxin | cytosol | 1.2.7.3 | - | -
rxn11732 | NADH + 2-Oxoglutarate + H+ → NAD + 2-Hydroxyglutarate | cytosol | 1.1.1.95 | - | -
rxn05759: Reduced ferredoxin:H+ oxidoreductase | 2 Oxidizedferredoxin + H2 → 2 H+ + 2 Reducedferredoxin | cytosol | 1.12.7.2 | - | -
rxn05937: Ferredoxin:NADP+ oxidoreductase | NADP + H+ + Reducedferredoxin ⇌ NADPH + Oxidizedferredoxin | cytosol | 1.18.1.2 | - | -
rxn05940: 2-oxobutanoate:ferredoxin 2-oxidoreductase (CoA-propionylating) | CoA + 2-Oxobutyrate + Oxidizedferredoxin ⇌ CO2 + H+ + Propionyl-CoA + Reducedferredoxin | cytosol | 1.2.7.1, 1.2.7.2 | - | -
rxn06990: Ferredoxin:NAD oxidoreductase | NADH + Oxidizedferredoxin → NAD + H+ + Reducedferredoxin | cytosol | 1.18.1.3 | - | -
rxn06200: Phosphoenolpyruvate:protein-L-histidine N-pros-phosphotransferase | Pyruvate + H+ + Protein N-pros-phosphohistidine → Phosphoenolpyruvate + Protein histidine | cytosol | 2.7.3.9 | - | -
rxn00411: CTP:pyruvate O2-phosphotransferase | Phosphoenolpyruvate + CDP → Pyruvate + CTP | cytosol | 2.7.1.40 | - | -
rxn10951: PDH2 | CoA + Pyruvate + FMN + H+ → CO2 + Acetyl-CoA + FMNH2 | cytosol | 1.2.7.1 | - | -
rxn11007: TMDSf | 5-10-Methylenetetrahydrofolate + dUMP + FMNH2 ⇌ FMN + Tetrahydrofolate + dTMP | cytosol | 2.1.1.45 | - | -
rxn00685: 5,6,7,8-Tetrahydrofolate:NAD+ oxidoreductase | NAD + Tetrahydrofolate → NADH + 3 H+ + Folate | cytosol | 1.5.1.3 | - | -
rxn00687: 5,6,7,8-Tetrahydrofolate:NADP+ oxidoreductase | NADP + Tetrahydrofolate → NADPH + 3 H+ + Folate | cytosol | 1.5.1.3 | - | -
rxn09498: glycine-cleavage system (lipoamide) irreversible, mitochondrial | Tetrahydrofolate + S-aminomethyldihydrolipoamide ⇌ NH3 + 5-10-Methylenetetrahydrofolate + Dihydrolipoamide | cytosol | 2.1.2.10 | - | -
rxn06459: 5,10-Methylenetetrahydrofolate:tRNA-UpsiC | 5-10-Methylenetetrahydrofolate + FADH2 + tRNA UpsiC → FAD + Tetrahydrofolate + tRNA TpsiC | cytosol | 2.1.1.74 | - | -
rxn01241: Dihydrolipoamide:NAD+ oxidoreductase | NAD + Dihydrolipoamide ⇌ NADH + H+ + Lipoamide | cytosol | 1.8.1.4 | - | -
rxn09499: glycine-cleavage complex (lipoamide), mitochondrial | Glycine + H+ + Lipoamide ⇌ CO2 + S-aminomethyldihydrolipoamide | cytosol | 1.4.4.2 | - | -
rxn90004 | Pyruvate + dCTP ⇌ Phosphoenolpyruvate + dCDP | cytosol | 2.7.1.40 | - | -
rxn00460: UTP:pyruvate O2-phosphotransferase | UDP + Phosphoenolpyruvate → Pyruvate + UTP | cytosol | 2.7.1.40 | - | -
rxn90005 | Pyruvate + TTP ⇌ Phosphoenolpyruvate + dTDP | cytosol | 2.7.1.40 | - | -
rxn00517: ITP:pyruvate O2-phosphotransferase | Phosphoenolpyruvate + IDP → Pyruvate + ITP | cytosol | 2.7.1.40 | - | -
rxn00557: ITP:D-fructose-6-phosphate 1-phosphotransferase | ITP + D-fructose-6-phosphate → IDP + D-fructose-1,6-bisphosphate | cytosol | 2.7.1.11 | - | -
rxn08067: adentylate kinase (ITP) | AMP + ITP ⇌ ADP + IDP | cytosol | 2.7.4.3 | - | -
rxn01348: ITP:Sedoheptulose 7-phosphate 1-phosphotransferase | ITP + Sedoheptulose7-phosphate → IDP + Sedoheptulose 1,7-bisphosphate | cytosol | 2.7.1.11 | - | -
rxn00556: UTP:D-fructose-6-phosphate 1-phosphotransferase | UTP + D-fructose-6-phosphate → UDP + D-fructose-1,6-bisphosphate | cytosol | 2.7.1.11 | - | -
rxn01347: UTP:Sedoheptulose 7-phosphate 1-phosphotransferase | UTP + Sedoheptulose7-phosphate → UDP + Sedoheptulose 1,7-bisphosphate | cytosol | 2.7.1.11 | - | -
rxn09486: UDP-N-acetylglucosamine diphosphorylase | UTP + N-Acetyl-D-glucosamine1-phosphate ⇌ PPi + UDP-N-acetyl-D-galactosamine | cytosol | 2.7.7.23 | - | -
rxn09340: UDP-N-acetyl-D-galactosamine pyrophosphohydrolase (periplasm) | H2O + UDP-N-acetyl-D-galactosamine → UMP + N-Acetyl-D-galactosamine 1-phosphate | cytosol | 3.6.1.45 | - | -
rxn03902: UDPMurAc(oyl-L-Ala-D-gamma-Glu-L-Lys-D-Ala-D-Ala):undecaprenyl- | Undecaprenylphosphate + UDP-N-acetylmuramoyl-L-alanyl-D-glutamyl-L-lysyl-D-alanyl-D-alanine ⇌ UMP + N-acetylmuramoyl-L-alanyl-D-glutamyl-L-lysyl-D-alanyl-D-alanine-diphosphoundecaprenol | cytosol | 2.7.8.13 | - | -
rxn03405: UDP-N-acetylglucosamine-N-acetylmuramyl-(pentapeptide)pyrophosphoryl-undecaprenol N-acetylglucosamine transferase | UDP-N-acetylglucosamine + N-acetylmuramoyl-L-alanyl-D-glutamyl-L-lysyl-D-alanyl-D-alanine-diphosphoundecaprenol ⇌ UDP + Undecaprenyl-diphospho-N-acetylmuramoyl-(N-acetylglucosamine)-L-alanyl-D-glutamyl-L-lysyl-D-alanyl-D-alanine | cytosol | 2.4.1.227 | - | -
rxn03406: Undecaprenyl-diphospho-N-acetylmuramoyl-(N-acetylglucosamine)- | ATP + NH3 + Undecaprenyl-diphospho-N-acetylmuramoyl-(N-acetylglucosamine)-L-alanyl-D-glutamyl-L-lysyl-D-alanyl-D-alanine → ADP + Phosphate + H+ + Undecaprenyl-diphospho-N-acetylmuramoyl-(N-acetylglucosamine)-L-alanyl-D-glutaminyl-L-lysyl-D-alanyl-D-alanine | cytosol | 6.3.1.2 | - | -
rxn00554: CTP:D-fructose-6-phosphate 1-phosphotransferase | CTP + D-fructose-6-phosphate → CDP + D-fructose-1,6-bisphosphate | cytosol | 2.7.1.11 | - | -
rxn01346: CTP:Sedoheptulose 7-phosphate 1-phosphotransferase | CTP + Sedoheptulose7-phosphate → CDP + Sedoheptulose 1,7-bisphosphate | cytosol | 2.7.1.11 | - | -
rxn08306: CDP-diacylglycerol synthetase (n-C12:0) | CTP + 1,2-didodecanoyl-sn-glycerol 3-phosphate ⇌ PPi + CDP-1,2-didodecanoylglycerol | cytosol | 2.7.7.41 | - | -
rxn09108: Phosphatidylglycerol synthase (n-C12:0) | Glycerol-3-phosphate + CDP-1,2-didodecanoylglycerol ⇌ CMP + Phosphatidylglycerophosphate didodecanoyl | cytosol | 2.7.8.5 | - | -
rxn08307: CDP-diacylglycerol synthetase (n-C14:0) | CTP + 1,2-ditetradecanoyl-sn-glycerol 3-phosphate ⇌ PPi + CDP-1,2-ditetradecanoylglycerol | cytosol | 2.7.7.41 | - | -
rxn09109: Phosphatidylglycerol synthase (n-C14:0) | Glycerol-3-phosphate + CDP-1,2-ditetradecanoylglycerol ⇌ CMP + Phosphatidylglycerophosphate ditetradecanoyl | cytosol | 2.7.8.5 | - | -
rxn08308: CDP-diacylglycerol synthetase (n-C14:1) | CTP + 1,2-ditetradec-7-enoyl-sn-glycerol 3-phosphate ⇌ PPi + CDP-1,2-ditetradec-7-enoylglycerol | cytosol | 2.7.7.41 | - | -
rxn09110: Phosphatidylglycerol synthase (n-C14:1) | Glycerol-3-phosphate + CDP-1,2-ditetradec-7-enoylglycerol ⇌ CMP + Phosphatidylglycerophosphate ditetradec-7-enoyl | cytosol | 2.7.8.5 | - | -
rxn08309: CDP-diacylglycerol synthetase (n-C16:0) | CTP + 1,2-dihexadecanoyl-sn-glycerol 3-phosphate ⇌ PPi + CDP-1,2-dihexadecanoylglycerol | cytosol | 2.7.7.41 | - | -
rxn09111: Phosphatidylglycerol synthase (n-C16:0) | Glycerol-3-phosphate + CDP-1,2-dihexadecanoylglycerol → CMP + Phosphatidylglycerophosphate dihexadecanoyl | cytosol | 2.7.8.5 | - | -
rxn08310: CDP-diacylglycerol synthetase (n-C16:1) | CTP + 1,2-dihexadec-9-enoyl-sn-glycerol 3-phosphate ⇌ PPi + CDP-1,2-dihexadec-9-enoylglycerol | cytosol | 2.7.7.41 | - | -
rxn09112: Phosphatidylglycerol synthase (n-C16:1) | Glycerol-3-phosphate + CDP-1,2-dihexadec-9-enoylglycerol ⇌ CMP + Phosphatidylglycerophosphate dihexadec-9-enoyl | cytosol | 2.7.8.5 | - | -
rxn08311: CDP-diacylglycerol synthetase (n-C18:0) | CTP + 1,2-dioctadecanoyl-sn-glycerol 3-phosphate ⇌ PPi + CDP-1,2-dioctadecanoylglycerol | cytosol | 2.7.7.41 | - | -
rxn09113: Phosphatidylglycerol synthase (n-C18:0) | Glycerol-3-phosphate + CDP-1,2-dioctadecanoylglycerol ⇌ CMP + Phosphatidylglycerophosphate dioctadecanoyl | cytosol | 2.7.8.5 | - | -
rxn08312: CDP-diacylglycerol synthetase (n-C18:1) | CTP + 1,2-dioctadec-11-enoyl-sn-glycerol 3-phosphate ⇌ PPi + CDP-1,2-dioctadec-11-enoylglycerol | cytosol | 2.7.7.41 | - | -
rxn09114: Phosphatidylglycerol synthase (n-C18:1) | Glycerol-3-phosphate + CDP-1,2-dioctadec-11-enoylglycerol ⇌ CMP + Phosphatidylglycerophosphate dioctadec-11-enoyl | cytosol | 2.7.8.5 | - | -
rxn09237: ribonucleoside-triphosphate reductase (CTP) (flavodoxin) | CTP + flavodoxin (reduced) ⇌ H2O + dCTP + flavodoxin (oxidized) | cytosol | - | - | -
rxn08519: flavodoxin reductase (NADPH) | NADPH + H+ + flavodoxin (oxidized) ⇌ NADP + flavodoxin (reduced) | cytosol | 1.18.1.2 | - | -
rxn09235: ribonucleoside-triphosphate reductase (ATP) (flavodoxin) | ATP + flavodoxin (reduced) ⇌ H2O + dATP + flavodoxin (oxidized) | cytosol | - | - | -
rxn90003 | H+ + dATP + 3-Phosphoglycerate ⇌ dADP + 1,3-Bisphospho-D-glycerate | cytosol | 2.7.2.3 | - | -
rxn90002 | H+ + 3-Phosphoglycerate + dGTP ⇌ 1,3-Bisphospho-D-glycerate + dGDP | cytosol | 2.7.2.3 | - | -
rxn10003: phosphopantothenate-cysteine ligase | CTP + L-Cysteine + 4-phosphopantothenate → Phosphate + H+ + CDP + (R)-4'-Phosphopantothenoyl-L-cysteine | cytosol | 6.3.2.5 | - | -
rxn10220: isoheptadecanoyl-phosphatidate cytidylyltransferase | CTP + 1,2-diisoheptadecanoyl-sn-glycerol 3-phosphate ⇌ PPi + CDP-1,2-diisoheptadecanoylglycerol | cytosol | 2.7.7.41 | - | -
rxn10259: isoheptadecanoyl-CDPdiacylglycerol:sn-glycerol-3-phosphate 3-phosphatidyltransferase | Glycerol-3-phosphate + CDP-1,2-diisoheptadecanoylglycerol → CMP + Diisoheptadecanoylphosphatidylglycerophosphate | cytosol | 2.7.8.5 | - | -
rxn10221: anteisoheptadecanoyl-phosphatidate cytidylyltransferase | CTP + 1,2-dianteisoheptadecanoyl-sn-glycerol 3-phosphate ⇌ PPi + CDP-1,2-dianteisoheptadecanoylglycerol | cytosol | 2.7.7.41 | - | -
rxn10260: anteisoheptadecanoyl-CDPdiacylglycerol:sn-glycerol-3-phosphate 3-phosphatidyltransferase | Glycerol-3-phosphate + CDP-1,2-dianteisoheptadecanoylglycerol → CMP + Dianteisoheptadecanoylphosphatidylglycerophosphate | cytosol | 2.7.8.5 | - | -
rxn10222: isotetradecanoyl-phosphatidate cytidylyltransferase | CTP + 1,2-diisotetradecanoyl-sn-glycerol 3-phosphate ⇌ PPi + CDP-1,2-diisotetradecanoylglycerol | cytosol | 2.7.7.41 | - | -
rxn10261: isotetradecanoyl-CDPdiacylglycerol:sn-glycerol-3-phosphate 3-phosphatidyltransferase | Glycerol-3-phosphate + CDP-1,2-diisotetradecanoylglycerol → CMP + Diisotetradecanoylphosphatidylglycerophosphate | cytosol | 2.7.8.5 | - | -
rxn10223: isopentadecanoyl-phosphatidate cytidylyltransferase | CTP + 1,2-diisopentadecanoyl-sn-glycerol 3-phosphate ⇌ PPi + CDP-1,2-diisopentadecanoylglycerol | cytosol | 2.7.7.41 | - | -
rxn10262: isopentadecanoyl-CDPdiacylglycerol:sn-glycerol-3-phosphate 3-phosphatidyltransferase | Glycerol-3-phosphate + CDP-1,2-diisopentadecanoylglycerol → CMP + Diisopentadecanoylphosphatidylglycerophosphate | cytosol | 2.7.8.5 | - | -
rxn10224: anteisopentadecanoyl-phosphatidate cytidylyltransferase | CTP + 1,2-dianteisopentadecanoyl-sn-glycerol 3-phosphate ⇌ PPi + CDP-1,2-dianteisopentadecanoylglycerol | cytosol | 2.7.7.41 | - | -
rxn10263: anteisopentadecanoyl-CDPdiacylglycerol:sn-glycerol-3-phosphate 3-phosphatidyltransferase | Glycerol-3-phosphate + CDP-1,2-dianteisopentadecanoylglycerol → CMP + Dianteisopentadecanoylphosphatidylglycerophosphate | cytosol | 2.7.8.5 | - | -
rxn10225: isohexadecanoyl-phosphatidate cytidylyltransferase | CTP + 1,2-diisohexadecanoyl-sn-glycerol 3-phosphate ⇌ PPi + CDP-1,2-diisohexadecanoylglycerol | cytosol | 2.7.7.41 | - | -
rxn10264: isohexadecanoyl-CDPdiacylglycerol:sn-glycerol-3-phosphate 3-phosphatidyltransferase | Glycerol-3-phosphate + CDP-1,2-diisohexadecanoylglycerol → CMP + Diisohexadecanoylphosphatidylglycerophosphate | cytosol | 2.7.8.5 | - | -
rxn03194: (S)-2-Aceto-2-hydroxybutanoate pyruvate-lyase (carboxylating) | 2-Oxobutyrate + 2-Hydroxyethyl-ThPP → TPP + 2-Aceto-2-hydroxybutanoate | cytosol | 2.2.1.6 | - | -
rxn04676: D-xylulose-5-phosphate:thiamin diphosphate | TPP + D-Xylulose5-phosphate ⇌ Glyceraldehyde3-phosphate + 2-(1,2-Dihydroxyethyl)-TPP | cytosol | 2.2.1.1, 2.2.1.3 | - | -
rxn04678: D-Sedoheptulose-7-phosphate:thiamin diphosphate | TPP + Sedoheptulose7-phosphate ⇌ ribose-5-phosphate + 2-(1,2-Dihydroxyethyl)-TPP | cytosol | 2.2.1.1 | - | -
rxn00231: Acetamide amidohydrolase | H2O + Acetamide → NH3 + Acetate | cytosol | 3.5.1.4 | - | -
rxn00273: Acetyl-CoA:glycine C-acetyltransferase | CoA + 2-Amino-acetoacetate → Acetyl-CoA + Glycine | cytosol | 2.3.1.29 | - | -
rxn09631: thiazole phosphate synthesis (xylulose 5-phosphate), yeast-specific | Glycine + H+ + L-Cysteine + D-Xylulose5-phosphate + O-Acetyl-L-homoserine → 3 H2O + CO2 + NH3 + Pyruvate + Acetate + GABA + 4-Methyl-5--2-phosphoethyl-thiazole | cytosol | - | - | -
rxn00559: D-Mannose-6-phosphate ketol-isomerase | D-mannose-6-phosphate ⇌ D-fructose-6-phosphate | cytosol | 5.3.1.8 | - | -
rxn00551: Pyrophosphate:D-fructose-6-phosphate 1-phosphotransferase | PPi + D-fructose-6-phosphate → Phosphate + H+ + D-fructose-1,6-bisphosphate | cytosol | 2.7.1.90 | - | -
rxn00558: D-Glucose-6-phosphate ketol-isomerase | D-glucose-6-phosphate ⇌ D-fructose-6-phosphate | cytosol | 5.3.1.9 | - | -
rxn00608: 6-Phospho-beta-D-glucosyl-(1,4)-D-gluxose glucohydrolase | H2O + cellobiose 6-phoshate → D-Glucose + D-glucose-6-phosphate | cytosol | 3.2.1.86 | - | -
rxn08129: Amylomaltase (maltohexaose) | Maltose + Maltohexaose ⇌ D-Glucose + Maltoheptaose | cytosol | 2.4.1.25 | - | -
rxn09502: Glucokinase | ATP + D-Glucose → ADP + beta-D-Glucose 6-phosphate | cytosol | 2.7.1.2 | - | -
rxn09978: beta-glucosidase (methyl-alpha-D-glucoside) | H2O + alpha-Methyl-D-glucoside ⇌ D-Glucose + Methanol | cytosol | 3.2.1.21 | - | -
rxn09979: beta-glucosidase | H2O + beta-Methylglucoside ⇌ D-Glucose + Methanol | cytosol | 3.2.1.21 | - | -
rxn00427: Hydorogen-peroxide:hydrogen-peroxide oxidoreductase | H2O2 + Methanol → 2 H2O + Formaldehyde | cytosol | 1.11.1.6, 1.11.1.7 | - | -
rxn06196: Protein-L-glutamate-O4-methyl-ester acylhydrolase | H2O + Protein glutamate methyl ester ⇌ H+ + Methanol + Protein glutamate | cytosol | 3.1.1.61 | - | -
rxn06195: S-Adenosyl-L-methionine:protein-L-glutamate O-methyltransferase | S-Adenosyl-L-methionine + Protein glutamate → S-Adenosyl-homocysteine + Protein glutamate methyl ester | cytosol | 2.1.1.80 | - | -
rxn00743: Glycerone phosphate phosphohydrolase (alkaline optimum) | H2O + Glycerone-phosphate → Phosphate + H+ + Glycerone | cytosol | 3.1.3.1 | - | -
rxn00796: Dethiobiotin:sulfur sulfurtransferase | 2 S + Dethiobiotin → BIOT + H2S | cytosol | 2.8.1.6 | - | -
rxn00955: S-(5-deoxy-D-ribos-5-yl)-L-homocysteine homocysteine-lyase | H2O + S-Ribosylhomocysteine → D-Ribose + Homocysteine | cytosol | 4.4.1.21 | - | -
rxn00973: citrate hydro-lyase | Citrate ⇌ Isocitrate | cytosol | 4.2.1.3 | - | -
rxn01228: Lactose 6-phosphate galactohydrolase | H2O + Lactose-6-phosphate → Phosphate + H+ + LACT | cytosol | 3.2.1.23 | - | -
rxn00816: Lactose galactohydrolase | H2O + LACT → D-Glucose + Galactose | cytosol | 3.2.1.108, 3.2.1.23 | - | -
rxn08582: aldose-1-epimerase | beta D-Galactose ⇌ Galactose | cytosol | 5.1.3.3 | - | -
rxn01237: butanoate:NAD+ delta2-oxidoreductase | NADH + H+ + 2-Butenoate → NAD + Butyrate | cytosol | 1.3.1.31 | - | -
rxn01321: N-Acyl-O-acetylneuraminate O-acetylesterase | H2O + N-Acetyl-O-acetylneuraminate → Acetate + H+ + Neu5Ac | cytosol | 3.1.1.53 | - | -
rxn01480: 3-Hydroxy-2-methylpropanoate:NAD+ oxidoreductase | NADH + H+ + 3-Oxo-2-methylpropanoate → NAD + 3-Hydroxyisobutyrate | cytosol | 1.1.1.31, 1.1.1.35 | - | -
rxn01503: succinyl-CoA:3-hydroxy-3-methylglutarate CoA-transferase | Succinyl-CoA + Meglutol ⇌ Succinate + HMG-CoA | cytosol | 2.8.3.13 | - | -
rxn01666: NTP phosphohydrolase | H2O + NTP → Phosphate + H+ + NDP | cytosol | 3.6.1.15 | - | -
rxn01684: Purine nucleoside:orthophosphate ribosyltransferase | Phosphate + H+ + Nebularine ⇌ Purine + Ribose 1-phosphate | cytosol | 2.4.2.1 | - | -
rxn01741: Shikimate:NADP+ 5-oxidoreductase | NADPH + H+ + 5-Dehydroshikimate → NADP + Shikimate | cytosol | 1.1.1.25 | - | -
rxn01748: Allantoin amidohydrolase | H2O + Allantoin → H+ + Allantoate | cytosol | 3.5.2.5 | - | -
rxn01932: Hydorogen-peroxide:hydrogen-peroxide oxidoreductase | 3 O2 + 2 3-Hydroxyanthranilate → 3 H2O2 + Cinnavalininate | cytosol | 1.11.1.6 | - | -
rxn02023: (R)-10-Hydroxystearate 10-hydro-lyase | H2O + Oleate → (R)-10-Hydroxystearate | cytosol | 4.2.1.53 | - | -
rxn02106: 2-Propyn-1-al:NAD+ oxidoreductase | H2O + NAD + 2-Propyn-1-al → NADH + 2 H+ + Propynoate | cytosol | 1.2.1.3 | - | -
rxn02138: dTDPglucose 4-epimerase | dTDPglucose ⇌ dTDP-galactose | cytosol | 5.1.3.2 | - | -
rxn02187: 2-Acetolactate methylmutase | 2-Oxo-3-hydroxyisovalerate → ALCTT | cytosol | 5.4.99.3, 1.1.1.86 | - | -
rxn02195: 3'-Ribonucleotide phosphohydrolase | H2O + 3'-Ribonucleotide → Phosphate + H+ + Ribonucleoside | cytosol | 3.1.3.6 | - | -
rxn02425 | H2O + L-methylmalonyl-CoA → CoA + H+ + Methylmalonate | cytosol | - | - | -
rxn02454: Nucleoside-2',3'-cyclic-phosphate 3'-nucleotidohydrolase | H2O + 2',3'-Cyclic nucleotide → Nucleoside 3'-phosphate | cytosol | 3.1.4.16 | - | -
rxn02570: Hydrogen selenide:NADP+ oxidoreductase | 4 NADPH + 2 H+ + Selenite → 3 H2O + 4 NADP + Selenide | cytosol | 1.8.1.2 | - | -
rxn02581: Galactosylglycerol galactohydrolase | H2O + Galactosylglycerol → Glycerol + Galactose | cytosol | 3.2.1.23 | - | -
rxn02632: (S,S)-Butane-2,3-diol:NAD+ oxidoreductase | NAD + (S,S)-2,3-Butanediol ⇌ NADH + H+ + (S)-Acetoin | cytosol | 1.1.1.76 | - | -
rxn02822: Digalactosylceramide galactohydrolase | H2O + Digalactosylceramide → Galactose + Cerebroside | cytosol | 3.2.1.22 | - | -
rxn02875: N-Acetylmuramoyl-Ala amidohydrolase | H2O + N-Acetylmuramoyl-Ala ⇌ L-Alanine + N-Acetyl-D-muramoate | cytosol | 3.5.1.28 | - | -
rxn14346: N-Acetylmuramoyl-Ala amidohydrolase | H2O + N-Acetylmuramoyl-Ala ⇌ L-Alanine + N-Acetylmuramate | cytosol | 3.5.1.28 | - | -
rxn02922: Trihexosylceramide N-acetylhexosaminohydrolase | H2O + Globoside → N-Acetyl-D-chondrosamine + Trihexosylceramide | cytosol | 3.2.1.52 | - | -
rxn02936: 3-Phospho-D-erythronate hydro-lyase | 3-Phospho-D-erythronate ⇌ H2O + Phosphoenol-4-deoxy-3-tetrulosonate | cytosol | 4.2.1.11 | - | -
rxn03036: Glycoprotein-N-acetyl-D-glucosaminyl-phospho-D-mannose | H2O + Glycoprotein N-acetyl-D-glucosaminyl-phospho-D-mannose → N-Acetyl-D-glucosamine + Glycoprotein phospho-D-mannose | cytosol | 3.1.4.45 | - | -
rxn03634: beta-D-Galactopyranosyl-(13)-N-acetyl-D-hexosamine:phosphate | Phosphate + H+ + Lacto-N-biose ⇌ N-Acetyl-D-glucosamine + D-Galactose 1-phosphate | cytosol | 2.4.1.211 | - | -
rxn03123: UDPgalactose:beta-D-galactosyl-1,4-N-acetyl-D-glucosamine | UDP-galactose + N-Acetyllactosamine ⇌ UDP + alpha-D-Galactosyl-1,3-beta-D-galactosyl-1,4-N-acetyl-D-glucosamine | cytosol | 2.4.1.87 | - | -
rxn03158: UDPgalactose:beta-D-galactosyl-beta-1,4-N-acetyl-D-glucosaminyl- | UDP-galactose + beta-D-Galactosyl-beta-1,4-N-acetyl-D-glucosaminylglycopeptide ⇌ UDP + alpha-D-Galactosyl-1,3-D-galactosylbeta-1,4-N-acetyglucosaminyl- glycopeptide | cytosol | 2.4.1.87 | - | -
rxn03264: ATP:L-methione S-adenosyltransferase | H2O + ATP + Selenomethionine ⇌ Phosphate + PPi + Se-Adenosylselenomethionine | cytosol | 2.5.1.6 | - | -
rxn03269: dTDP-6-deoxy-L-mannose:NADP+ 4-oxidoreductase | NADPH + H+ + GDP-4-oxo-L-rhamnose → NADP + GDP-L-rhamnose | cytosol | 1.1.1.133 | - | -
rxn03282 | NAD + 5beta-Cholestane-3alpha,7alpha,26-triol ⇌ NADH + H+ + 3alpha,7alpha-Dihydroxy-5beta-cholestan-26-al | cytosol | 1.1.1.1 | - | -
rxn03106: 3alpha,7alpha-Dihydroxy-5beta-cholestan-26-al:NAD+ oxidoreductase | H2O + NAD + 3alpha,7alpha-Dihydroxy-5beta-cholestan-26-al → NADH + 2 H+ + 3alpha,7alpha-Dihydroxy-5beta-cholestanate | cytosol | 1.2.1.3 | - | -
rxn03378: Se-Adenosylselenohomocysteine hydrolase | H2O + Se-Adenosylselenohomocysteine ⇌ Adenosine + Selenohomocysteine | cytosol | 3.3.1.1 | - | -
rxn03387: Bilirubin beta-diglucuronide glucuronosohydrolase | 2 H2O + 4 H+ + Bilirubin-bisglucuronoside → 2 Glucuronate + D-Urobilinogen | cytosol | 3.2.1.31 | - | -
rxn11641: Bilirubin beta-diglucuronide glucuronosohydrolase | 2 H2O + 6 H+ + Bilirubin-bisglucuronoside + Donor ⇌ 2 Glucuronate + D-Urobilinogen + Oxidized donor | cytosol | 1.-.-.-, 3.2.1.31 | - | -
rxn03409: Undecaprenyl-diphospho-N-acetylmuramoyl-(N-acetylglucosamine)- | ATP + NH3 + Undecaprenyl-diphospho-N-acetylmuramoyl--N-acetylglucosamine-L-ala-D-glu-meso-2-6-diaminopimeloyl-D-ala-D-ala → ADP + Phosphate + H+ + Undecaprenyl-diphospho-N-acetylmuramoyl-(N-acetylglucosamine)-L-alanyl-D-glutaminyl-meso-2,6-diaminopimeloyl-D-alanyl-D-alanine | cytosol | 6.3.1.2 | - | -
rxn03462: Gal-beta1->3GalNAc-beta1->4Gal-beta1->4Glc-beta1->1'Cer | H2O + GA1 → Galactose + GA2 | cytosol | 3.2.1.23 | - | -
rxn02495: beta-D-Galactosyl-1,4-beta-D-glucosylceramide | H2O + GA2 → N-Acetyl-D-chondrosamine + LacCer | cytosol | 3.2.1.52 | - | -
rxn03465: Acylneuraminyl hydrolase | H2O + GQ1 → Neu5Ac + GT1b | cytosol | 3.2.1.18 | - | -
rxn03467 | H2O + GT1b → Neu5Ac + GD1b | cytosol | 3.2.1.18 | - | -
rxn03509: 2-Aryl-2-methylmalonate carboxy-lyase | H+ + 2-Aryl-2-methylmalonate ⇌ CO2 + 2-Arylpropionate | cytosol | 4.1.1.76 | - | -
rxn03548 | trans-3-Chloro-2-propene-1-ol → 2 H+ + 3-Chloroallyl aldehyde | cytosol | 1.1.1.1 | - | -
rxn03553: ADPglucose:sn-glycerol-3-phosphate 2-beta-D-glucosyltransferase | H2O + 3-Chloroallyl aldehyde → 3 H+ + cis-3-Chloroacrylic acid | cytosol | 1.2.1.3 | - | -
rxn03549 | cis-3-Chloro-2-propene-1-ol → 2 H+ + 3-Chloroallyl aldehyde | cytosol | 1.1.1.1 | - | -
rxn04943: L-iditol:NAD+ 2-oxidoreductase | NADH + H+ + L-Sorbose → NAD + L-Iditol | cytosol | 1.1.1.14 | - | -
rxn05030: di-trans,poly-cis-decaprenyl-diphosphate:isopentenyl-diphosphate | Isopentenyldiphosphate + all trans Decaprenyl diphosphate → PPi + Bactoprenyl diphosphate | cytosol | 2.5.1.31 | - | -
rxn08958: murein polymerizing transglycosylase 2 (three linked units) | Undecaprenyl-diphospho-N-acetylmuramoyl--N-acetylglucosamine-L-ala-D-glu-meso-2-6-diaminopimeloyl-D-ala-D-ala + two linked disacharide pentapeptide murein units (uncrosslinked, middle of chain) ⇌ Bactoprenyl diphosphate + three linked disacharide pentapeptide murein units (uncrosslinked, middle of chain) | cytosol | - | - | -
rxn08889: murein crosslinking transpeptidase 1A:(A2pm->D-ala) (periplasm) | three linked disacharide pentapeptide murein units (uncrosslinked, middle of chain) ⇌ 2 D-Alanine + three disacharide linked murein units (pentapeptide crosslinked tetrapeptide (A2pm->D-ala) tetrapeptide corsslinked tetrapeptide (A2pm->D-ala)) (middle of chain) | cytosol | - | - | -
rxn08890: murein D,D-carboxypeptidase (murein5px4p) (periplasm) | H2O + two disacharide linked murein units, pentapeptide crosslinked tetrapeptide (A2pm->D-ala) (middle of chain) ⇌ D-Alanine + two disacharide linked murein units, tetrapeptide corsslinked tetrapeptide (A2pm->D-ala) (middle of chain) | cytosol | 3.4.16.4 | - | -
rxn08891: murein D,D-carboxypeptidase (murein5px4px4p) (periplasm) | H2O + three disacharide linked murein units (pentapeptide crosslinked tetrapeptide (A2pm->D-ala) tetrapeptide corsslinked tetrapeptide (A2pm->D-ala)) (middle of chain) ⇌ D-Alanine + three disacharide linked murein units (tetrapeptide crosslinked tetrapeptide (A2pm->D-ala) & tetrapeptide corsslinked tetrapeptide (A2pm->D-ala)) (middle of chain) | cytosol | 3.4.16.4 | - | -
rxn08892: murein D,D-carboxypeptidase (murein5p5p) (periplasm) | H2O + two linked disacharide pentapeptide murein units (uncrosslinked, middle of chain) ⇌ D-Alanine + two linked disacharide pentapeptide and tetrapeptide murein units (uncrosslinked, middle of chain) | cytosol | 3.4.16.4 | - | -
rxn08893: murein D,D-carboxypeptidase (murein5p4p) (periplasm) | H2O + two linked disacharide pentapeptide and tetrapeptide murein units (uncrosslinked, middle of chain) ⇌ D-Alanine + two linked disacharide tetrapeptide murein units (uncrosslinked, middle of chain) | cytosol | 3.4.16.4 | - | -
rxn08894: murein D,D-carboxypeptidase (murein5p3p) (periplasm) | H2O + two linked disacharide pentapeptide and tripeptide murein units (uncrosslinked, middle of chain) ⇌ D-Alanine + two linked disacharide tetrapeptide and tripeptide murein units (uncrosslinked, middle of chain) | cytosol | 3.4.16.4 | - | -
rxn08927: murein L,D-carboxypeptidase (murein4p4p) (periplasm) | H2O + two linked disacharide tetrapeptide murein units (uncrosslinked, middle of chain) ⇌ D-Alanine + two linked disacharide tetrapeptide and tripeptide murein units (uncrosslinked, middle of chain) | cytosol | 3.4.17.13 | - | -
rxn08929: murein L,D-carboxypeptidase (murein4p3p) (periplasm) | H2O + two linked disacharide tetrapeptide and tripeptide murein units (uncrosslinked, middle of chain) ⇌ D-Alanine + two linked disacharide tripeptide murein units (uncrosslinked, middle of chain) | cytosol | 3.4.17.13 | - | -
rxn08897: murein D,D-endopeptidase (murein5px4p) (periplasm) | H2O + two disacharide linked murein units, pentapeptide crosslinked tetrapeptide (A2pm->D-ala) (middle of chain) ⇌ two linked disacharide pentapeptide and tetrapeptide murein units (uncrosslinked, middle of chain) | cytosol | - | - | -
rxn05050: 5'-ribonucleotide phosphohydrolase | H2O + 5'-Ribonucleotide → Phosphate + H+ + Ribonucleoside | cytosol | 3.1.3.5 | - | -
rxn05247: FACOAL140(ISO) | ATP + CoA + H+ + fa1 → PPi + AMP + fa1coa | cytosol | 6.2.1.3 | - | -
rxn05269: G3POA_BS | Glycerol-3-phosphate + 0.1 Palmitoyl-CoA + 0.03 strcoa + 0.03 Myristoyl-CoA + 0.07 fa11coa + 0.17 fa12coa + 0.01 fa1coa + 0.2 fa3coa + 0.34 fa4coa + 0.05 fa6coa ⇌ CoA + 0.01 1ag3p_BS | cytosol | 2.3.1.15 | - | -
rxn10410: glycerol-3-phosphate O-acyltransferase | Glycerol-3-phosphate + 0.1 Palmitoyl-CoA + 0.03 strcoa + 0.03 Myristoyl-CoA + 0.07 Iso-C17:0 CoA + 0.17 Anteiso-C17:0 CoA + 0.01 Iso-C14:0 CoA + 0.2 Iso-C15:0 CoA + 0.34 Anteiso-C15:0 CoA + 0.05 Iso-C16:0 CoA ⇌ CoA + 0.01 1ag3p_BS | cytosol | 2.3.1.15 | - | -
rxn10207: isotetradecanoyl-glycerol-3-phosphate O-acyltransferase | Glycerol-3-phosphate + fa1coa → CoA + 1-isotetradecanoyl-sn-glycerol 3-phosphate | cytosol | 2.3.1.15 | - | -
rxn05248: FACOAL150(anteiso) | ATP + CoA + H+ + fa4 → PPi + AMP + fa4coa | cytosol | 6.2.1.3 | - | -
rxn10209: anteisopentadecanoyl-glycerol-3-phosphate O-acyltransferase | Glycerol-3-phosphate + fa4coa → CoA + 1-anteisopentadecanoyl-sn-glycerol 3-phosphate | cytosol | 2.3.1.15 | - | -